EMBL GEMs Mycobacterium szulgai DSM 44166: 4 hydroxyphenylacetate catabolism
Organism: Mycobacterium szulgai DSM 44166
7 reactions and 6 genes.
The model file names no subsystems; reactions are grouped by the subsystem or pathway that their identifiers have in BiGG, VMH, KEGG or MetaCyc, so a group may be only a fragment of its pathway.

1. 4 hydroxyphenylacetate 3 monooxygenase nadh, EC 1.14.14.9
   H+ + NADH + O2 + 4-Hydroxyphenylacetate => H2O + NAD+ + 3-4-Dihydroxyphenylacetate  (cytosol)
   Genes: WP_085670183.1

2. 3 4 dihydroxyphenylacetate 2 3 dioxygenase, EC 1.13.11.15
   O2 + 3-4-Dihydroxyphenylacetate => H+ + 2-Hydroxy-5-carboxymethylmuconate-Semialdehyde  (cytosol)

3. 4 carboxy 2 hydroxymuconate 6 semialdehyde dehydrogenase, EC 1.2.1.60
   H2O + NAD+ + 2-Hydroxy-5-carboxymethylmuconate-Semialdehyde => 2 H+ + NADH + 5-Carboxymethyl-2-hydroxymuconate  (cytosol)
   Genes: WP_085672150.1

4. 5 carboxymethyl 2 hydroxymuconate delta isomerase, EC 5.3.3.10
   5-Carboxymethyl-2-hydroxymuconate => 5-Carboxy-2-oxohept-3-enedioate  (cytosol)

5. 5 carboxy 2 oxohept 3 enedioate decarboxylation
   H+ + 5-Carboxy-2-oxohept-3-enedioate => CO2 + 2-Hydroxyhepta-2-4-dienedioate  (cytosol)
   Genes: WP_085669011.1 or WP_085673616.1

6. 2hh24dd hydratase
   H2O + 2-Hydroxyhepta-2-4-dienedioate => 4-Hydroxy-2-ketopimelate  (cytosol)
   Genes: WP_085670224.1

7. 4h2kpi Lyase, EC 4.1.2.52
   4-Hydroxy-2-ketopimelate => Pyruvate + Succinic semialdehyde  (cytosol)
   Genes: WP_085673075.1